Pathway: Streptomycin biosynthesis - Peribacillus sp. R9-11
KEGG pathway peri00521
Organism: Peribacillus sp. R9-11 (Prokaryotes > Bacteria > Bacilli > Peribacillus)
The steps and any description are KEGG's general ones. This genome's genes are matched to them by orthology.
Class: Metabolism > Biosynthesis of other secondary metabolites

[dTDP-L-Rha biosynthesis, Glc-1P => dTDP-L-Rha (module M00793, complete in this genome)]
Step 1: D-Glucose 1-phosphate => dTDP-glucose. dTTP + D-Glucose 1-phosphate <=> Diphosphate + dTDP-glucose (R02328, EC 2.7.7.24). Catalysed by glucose-1-phosphate thymidylyltransferase: rfbA (RE409_29820).
Step 2: dTDP-glucose => dTDP-4-oxo-6-deoxy-D-glucose. dTDP-glucose <=> dTDP-4-oxo-6-deoxy-D-glucose + H2O (R06513, EC 4.2.1.46). Catalysed by dTDP-glucose 4,6-dehydratase: rfbB (RE409_29815).
Step 3: dTDP-4-oxo-6-deoxy-D-glucose <=> dTDP-4-dehydro-beta-L-rhamnose (R06514, EC 5.1.3.13). Catalysed by dTDP-4-dehydrorhamnose 3,5-epimerase: RE409_29805.
Step 4: dTDP-4-dehydro-beta-L-rhamnose => dTDP-L-rhamnose. dTDP-L-rhamnose + NADP+ <=> dTDP-4-dehydro-beta-L-rhamnose + NADPH + H+ (R02777, EC 1.1.1.133). Catalysed by dTDP-4-dehydrorhamnose reductase: rfbD (RE409_29810).

[Further reactions]
D-Glucose 1-phosphate <=> D-Glucose 6-phosphate (R08639, EC 5.4.2.2). Catalysed by phosphoglucomutase: RE409_05265.
1D-myo-Inositol 3-phosphate => myo-Inositol. 1D-myo-Inositol 3-phosphate + H2O <=> myo-Inositol + Orthophosphate (R01187, EC 3.1.3.25). Catalysed by myo-inositol-1(or 4)-monophosphatase: RE409_08035.
myo-Inositol => 2,4,6/3,5-Pentahydroxycyclohexanone. myo-Inositol + NAD+ <=> 2,4,6/3,5-Pentahydroxycyclohexanone + NADH + H+ (R01183, EC 1.1.1.18). Catalysed by myo-inositol 2-dehydrogenase / D-chiro-inositol 1-dehydrogenase: iolG (RE409_06340), RE409_30165.
D-Glucose => D-Glucose 6-phosphate. ATP + D-Glucose <=> ADP + D-Glucose 6-phosphate (R00299, EC 2.7.1.2). Catalysed by glucokinase: RE409_00945, RE409_18890.

[Modules complete in this genome]
dTDP-L-Rha biosynthesis, Glc-1P => dTDP-L-Rha (M00793)
